Pyridoxal phosphate biosynthesis in Cohaesibacter ES.047

Genome GCF_900215505.1 (Alphaproteobacteria); 6 of 8 orthologous groups present.

- PdxB, 4-phosphoerythronate dehydrogenase (COG1052; EC 1.1.1.290): CPH65_RS02850 (WP_096172041.1, 329 aa), CPH65_RS04570 (WP_157747501.1, 313 aa)
  4-phospho-D-erythronate + NAD(+) = (R)-3-hydroxy-2-oxo-4-phosphooxybutanoate + NADH + H(+)
- dxs, Deoxyxylulose-5-phosphate synthase (COG1154; EC 2.2.1.7): CPH65_RS13915 (WP_096176412.1, 641 aa)
  D-glyceraldehyde 3-phosphate + pyruvate + H(+) = 1-deoxy-D-xylulose 5-phosphate + CO2
- pdxA, 4-hydroxy-L-threonine phosphate dehydrogenase PdxA (COG1995; EC 1.1.1.262): CPH65_RS06100 (WP_096172629.1, 360 aa), CPH65_RS14770 (WP_096174453.1, 328 aa), CPH65_RS18715 (WP_244574450.1, 325 aa), CPH65_RS20650 (WP_096176546.1, 334 aa), CPH65_RS21300 (WP_096175700.1, 360 aa)
  4-(phosphooxy)-L-threonine + NAD(+) = 3-amino-2-oxopropyl phosphate + CO2 + NADH
- pdxJ, Pyridoxine 5'-phosphate synthase PdxJ (COG0854; EC 2.6.99.2): CPH65_RS23125 (WP_096176051.1, 247 aa)
  3-amino-2-oxopropyl phosphate + 1-deoxy-D-xylulose 5-phosphate = pyridoxine 5'-phosphate + phosphate + 2 H2O + H(+)
- pdxK, Pyridoxal/pyridoxine/pyridoxamine kinase (COG2240; EC 2.7.1.35): CPH65_RS04105 (WP_096172251.1, 322 aa)
  pyridoxal + ATP = pyridoxal 5'-phosphate + ADP + H(+)
- pdxH, Pyridoxine/pyridoxamine 5'-phosphate oxidase (COG0259; EC 1.4.3.5): CPH65_RS14080 (WP_096174155.1, 198 aa)
  (1) pyridoxamine 5'-phosphate + O2 + H2O = pyridoxal 5'-phosphate + H2O2 + NH4(+). (2) pyridoxine 5'-phosphate + O2 = pyridoxal 5'-phosphate + H2O2
Not found in this genome: SNZ1 (COG0214), SNZ2 (COG0311)
